L-histidine biosynthesis in Candidatus Scatosoma pullistercoris
Subsystem of SRR22360832_bin.23 (ParkinsonLab/Chicken_microbiome), a genome-scale metabolic model of Candidatus Scatosoma pullistercoris. It holds 7 reactions and 5 genes.

1. 1-(5-phospho-D-ribosyl)-ATP:diphosphate phospho-alpha-D-ribosyl-transferase (rxn00789_c0), EC 2.4.2.17
   ATP + PRPP → H+ + PPi + Phosphoribosyl-ATP  (cytosol)
   Genes: k141_210631_3815_3207

2. L-Histidinol-phosphate phosphohydrolase (rxn02160_c0), EC 3.1.3.15
   H2O + L-histidinol-phosphate → Phosphate + L-Histidinol  (cytosol)
   Genes: k141_237444_3808_2921

3. L-Histidinol:NAD+ oxidoreductase (rxn00859_c0), EC 1.1.1.23
   H2O + 2 NAD + L-Histidinol → 3 H+ + 2 NADH + L-Histidine  (cytosol)
   Genes: k141_210631_2991_1771

4. L-Histidinol:NAD+ oxidoreductase (rxn02159_c0), EC 1.1.1.23
   NAD + L-Histidinol ⇌ H+ + NADH + L-Histidinal  (cytosol)
   Genes: k141_210631_2991_1771

5. L-Histidinal:NAD+ oxidoreductase (rxn00863_c0), EC 1.1.1.23
   H2O + NAD + L-Histidinal → 2 H+ + NADH + L-Histidine  (cytosol)
   Genes: k141_210631_2991_1771

6. D-erythro-1-(Imidazol-4-yl)glycerol 3-phosphate hydro-lyase (rxn02473_c0), EC 4.2.1.19
   D-erythro-imidazol-glycerol-phosphate → H2O + imidazole acetol-phosphate  (cytosol)
   Genes: k141_210631_1549_965

7. N-(5'-Phospho-D-ribosylformimino)-5-amino-1- (5''-phospho-D-ribosyl)-4-imidazolecarboxamide ketol-isomerase (rxn03175_c0), EC 5.3.1.16
   H+ + phosphoribosylformiminoaicar-phosphate ⇌ phosphoribulosylformimino-AICAR-phosphate  (cytosol)
   Genes: k141_54734_61_1482